L-dopa and L-dopachrome biosynthesis

Organism: Beta vulgaris subsp. vulgaris
Source: SugarbeetCyc enzyme list, placed on PMN pathways by enzyme name (computationally predicted pathway/genome database)

Identifier: PWY-6481
Synonyms: melanin biosynthesis (proximal phase)
Pathway class: Other Biosynthesis
Evidence in the reference record: computational

Reactions in order:
1. L-tyrosine + dioxygen => dopaquinone + H2O (EC 1.14.18.1; MONOPHENOL-MONOOXYGENASE-RXN)
   enzyme: tyrosinase, encoded by BV8_183880_EIXZ
2. dopaquinone => H+ + leucodopachrome (RXN-8483; spontaneous)
3. leucodopachrome + dopaquinone => L-dopachrome + L-dopa (RXN-11369; spontaneous)

Genes (1): BV8_183880_EIXZ
